Cytoskeleton organisation > microfilament network > actin polymerisation > villin actin-crosslinking factor
Ananas comosus, MapMan bin assignment (PLAZA 5.0)

Identifier: 20.2.2.5
Parent bin: Cytoskeleton organisation > microfilament network > actin polymerisation

Genes assigned to this bin (4):
Aco019567, Aco008271, Aco006534, Aco020510
